MapMan bin: Solute transport > carrier-mediated transport > VIT family > iron cation transporter (VTL)
Species: Ceratophyllum demersum
Database: MapMan bin assignment (PLAZA 5.0)
Identifier: 24.2.12.3
Parent bin: Solute transport > carrier-mediated transport > VIT family

Genes assigned to this bin (3):
- CDE04G2260
- CDE06G1848
- CDE12G0260
